Pyrimidine biosynthesis in Celeribacter indicus P73

Genome GCF_000819565.1 (Alphaproteobacteria); 10 of 10 orthologous groups present.

- PyrB, Asparta (COG0540; Hte carbamoyltransferase, catalytic subunit): P73_RS21570 (WP_043871172.1, 319 aa)
- PyrC, Dihydroorotase (COG0418; EC 3.5.2.3): P73_RS17140 (WP_043870508.1, 346 aa)
  (S)-dihydroorotate + H2O = N-carbamoyl-L-aspartate + H(+)
- AllB, Dihydroorotase (COG0044; EC 3.5.2.3): P73_RS07030 (WP_245629243.1, 410 aa), P73_RS14420 (WP_043870108.1, 487 aa), P73_RS15240 (WP_043870231.1, 483 aa), P73_RS20435 (WP_043871005.1, 478 aa), P73_RS21580 (WP_043871174.1, 421 aa)
  (S)-dihydroorotate + H2O = N-carbamoyl-L-aspartate + H(+)
- PyrD, Dihydroorotate dehydrogenase (COG0167; EC 1.3.5.2): P73_RS04560 (WP_043868660.1, 357 aa), P73_RS10040 (WP_043869460.1, 351 aa), P73_RS15260 (WP_043870234.1, 433 aa), P73_RS19875 (WP_043870937.1, 312 aa)
  (S)-dihydroorotate + a quinone = orotate + a quinol
- PyrE, Orotate phosphoribosyltransferase (COG0461; EC 2.4.2.10): P73_RS17145 (WP_043870509.1, 226 aa), P73_RS19885 (WP_202966919.1, 236 aa)
  orotidine 5'-phosphate + diphosphate = orotate + 5-phospho-alpha-D-ribose 1-diphosphate
- PyrF, Orotidine-5'-phosphate decarboxylase (COG0284; EC 4.1.1.23): P73_RS02340 (WP_043868290.1, 242 aa)
  orotidine 5'-phosphate + H(+) = UMP + CO2
- Adk, Adenylate kinase (COG0563; EC 2.7.4.3): P73_RS03435 (WP_043868466.1, 213 aa), P73_RS25150 (WP_074743179.1, 184 aa)
  AMP + ATP = 2 ADP
- PyrH, Uridylate kinase (COG0528; EC 2.7.4.22): P73_RS13225 (WP_043871702.1, 245 aa)
  UMP + ATP = UDP + ADP
- Ndk, Nucleoside diphosphate kinase (COG0105; EC 2.7.4.6): P73_RS13375 (WP_043869954.1, 140 aa)
  (1) a ribonucleoside 5'-diphosphate + ATP = a ribonucleoside 5'-triphosphate + ADP. (2) a 2'-deoxyribonucleoside 5'-diphosphate + ATP = a 2'-deoxyribonucleoside 5'-triphosphate + ADP
- PyrG, CTP synthase (UTP-ammonia lyase) (COG0504; EC 6.3.4.2): P73_RS17720 (WP_043870599.1, 547 aa)
  UTP + L-glutamine + ATP + H2O = CTP + L-glutamate + ADP + phosphate + 2 H(+)
